Organism: Imperialibacter roseus P4T, genome GCF_032999765.1 (Bacteroidota); 1 of 12 orthologous groups of one pathway present.

- TadD, Flp/Tad pilus assembly pilotin TadD, contains TPR repeats (COG5010): RT717_RS11520 (WP_317491887.1, 382 aa), RT717_RS11780 (WP_317491938.1, 383 aa), RT717_RS15815 (WP_317487354.1, 353 aa), RT717_RS22655 (WP_317488628.1, 434 aa)
Not found in this genome: CpaA (COG4960), CpaB (COG3745), CpaC (COG4964), CpaE (COG4963), CpaF (COG4962), Flp (COG3847), RcpB (COG6008), TadB (COG4965), TadC (COG2064), TadE (COG4961), TadF (COG6007)

Pathway or system: Flp/Tad pili.
